Aromatic Compound degradation in Anaeroarcus burkinensis DSM 6283
Subsystem of EMBL GEMs Anaeroarcus burkinensis DSM 6283, a genome-scale metabolic model of Anaeroarcus burkinensis DSM 6283. It holds 11 reactions and 1 gene.
The model file names no subsystems; reactions are grouped by the subsystem or pathway that their identifiers have in BiGG, VMH, KEGG or MetaCyc, so a group may be only a fragment of its pathway.

1. Benzaldehyde dehydrogenase (BZDH), EC 1.2.1.29
   H2O + NAD+ + Benzaldehyde => 2 H+ + NADH + Benzoate  (cytosol)
   Genes: WP_027937287.1

2. Succinyl:benzoate CoA transferase (SUCBZT1)
   4 H+ + Succinyl-CoA + Benzoate <=> Succinate + Benzoyl-CoA  (cytosol)

3. Benzoylsuccinyl-CoA thiolase (BSCT)
   CoA + 4 H+ + O-Succinylbenzoyl-CoA <=> Succinyl-CoA + Benzoyl-CoA  (cytosol)

4. Benzylsuccinate CoA-transferase (BZSCT), EC 2.8.3.15
   Succinyl-CoA + Benzylsuccinate <=> Succinate + Benzylsuccinyl-CoA  (cytosol)

5. Benzylsuccinyl-CoA dehydrogenase (BZSCD)
   FADH2 + E-Phenylitaconyl-CoA => FAD + Benzylsuccinyl-CoA  (cytosol)

6. Benzylsuccinate synthase (BZSS), EC 4.1.99.11
   Fumarate + Toluene <=> Benzylsuccinate  (cytosol)

7. P-cresol transport vis diffusion (extra-organism to periplasm) (CREStex)
   P-Cresol [periplasm] <=> P-Cresol [extracellular space]

8. P-cresol methylhydroxylase (membrane bound, enzyme) (PCMEH2pp)
   H2O + P-Cresol + 2 Periplasmic cytochromes c type oxidized => 2 H+ + 4-Hydroxy-benzyl alcohol + 2 Periplasmic cytochromes c type - reduced  (periplasm)

9. Phenylitaconyl-CoA hydratase (PICH), EC 4.2.1.-
   H2O + E-Phenylitaconyl-CoA <=> (Hydroxymethylphenyl)succinyl-CoA  (cytosol)

10. 2-[hydroxy(phenyl)methyl]-succinyl-CoA dehydrogenase (HMPSCD)
   NAD+ + (Hydroxymethylphenyl)succinyl-CoA <=> H+ + NADH + O-Succinylbenzoyl-CoA  (cytosol)

11. VNDH 2 (VNDH_2), EC 1.2.1.64
   H2O + NAD+ + 4-Hydroxybenzaldehyde => 4-Hydroxybenzoate + 2 H+ + NADH  (cytosol)
   Genes: WP_027937287.1